L-arabinose degradation via L-ribulose in Nocardioides luteus

Class: Carbohydrate degradation. Proteins placed by automatic annotation (unreviewed entries).

Sub-pathway: D-xylulose 5-phosphate from L-arabinose (bacterial route)
Step 1 of 3: L-arabinose isomerase (EC 5.3.1.4). Genes: araA (UG56_016850, A0A1J4N524)
  beta-L-arabinopyranose = L-ribulose [RHEA:14821]
